Organism: Butyricimonas faecalis. Proteins placed by automatic annotation (unreviewed entries).

Sub-pathway: L-histidine from 5-phospho-alpha-D-ribose 1-diphosphate
Step 1 of 9: ATP phosphoribosyltransferase (EC 2.4.2.17). Genes: hisG (D8S85_20365, A0A3S9VYV3)
  1-(5-phospho-beta-D-ribosyl)-ATP + diphosphate = 5-phospho-alpha-D-ribose 1-diphosphate + ATP [RHEA:18473]
Step 3 of 9: phosphoribosyl-AMP cyclohydrolase (EC 3.5.4.19); phosphoribosyl-ATP diphosphatase (EC 3.6.1.31). Genes: hisI (D8S85_20400, A0A3S9W029)
  1-(5-phospho-beta-D-ribosyl)-5'-AMP + H2O = 1-(5-phospho-beta-D-ribosyl)-5-[(5-phospho-beta-D-ribosylamino)methylideneamino]imidazole-4-carboxamide [RHEA:20049]
  1-(5-phospho-beta-D-ribosyl)-ATP + H2O = 1-(5-phospho-beta-D-ribosyl)-5'-AMP + diphosphate + H(+) [RHEA:22828]
Step 4 of 9: 1-(5-phosphoribosyl)-5-[(5-phosphoribosylamino)methylideneamino]imidazole-4-carboxamide isomerase (EC 5.3.1.16). Genes: hisA (D8S85_20390, A0A3S9VYR2)
  1-(5-phospho-beta-D-ribosyl)-5-[(5-phospho-beta-D-ribosylamino)methylideneamino]imidazole-4-carboxamide = 5-[(5-phospho-1-deoxy-D-ribulos-1-ylimino)methylamino]-1-(5-phospho-beta-D-ribosyl)imidazole-4-carboxamide [RHEA:15469]
Step 5 of 9: imidazole glycerol-phosphate synthase (EC 4.3.2.10). Genes: hisF (D8S85_20395, A0A3S9W046)
  5-[(5-phospho-1-deoxy-D-ribulos-1-ylimino)methylamino]-1-(5-phospho-beta-D-ribosyl)imidazole-4-carboxamide + L-glutamine = D-erythro-1-(imidazol-4-yl)glycerol 3-phosphate + 5-amino-1-(5-phospho-beta-D-ribosyl)imidazole-4-carboxamide + L-glutamate + H(+) [RHEA:24793]
Step 6 of 9: imidazoleglycerol-phosphate dehydratase (EC 4.2.1.19); histidinol-phosphatase (EC 3.1.3.15). Genes: hisB (D8S85_20380, A0A3Q9ISC8)
  D-erythro-1-(imidazol-4-yl)glycerol 3-phosphate = 3-(imidazol-4-yl)-2-oxopropyl phosphate + H2O [RHEA:11040]
  L-histidinol phosphate + H2O = L-histidinol + phosphate [RHEA:14465]
Step 7 of 9: histidinol-phosphate transaminase (EC 2.6.1.9). Genes: hisC (D8S85_20375, A0A3S9VYQ8)
  L-histidinol phosphate + 2-oxoglutarate = 3-(imidazol-4-yl)-2-oxopropyl phosphate + L-glutamate [RHEA:23744]
Step 8 of 9: histidinol-phosphatase (EC 3.1.3.15). Genes: D8S85_07030 (A0A3Q9IT15)
  L-histidinol phosphate + H2O = L-histidinol + phosphate [RHEA:14465]
Step 9 of 9: histidinol dehydrogenase (EC 1.1.1.23). Genes: hisD (D8S85_20370, A0A3S9VYM5)
  L-histidinol + 2 NAD(+) + H2O = L-histidine + 2 NADH + 3 H(+) [RHEA:20641]

Pathway: L-histidine biosynthesis (amino-acid biosynthesis) in Butyricimonas faecalis.
